One subsystem of AGORA2 Clostridium lavalense NLAE zl G277, a genome-scale metabolic model of Clostridium lavalense NLAE zl G277, version 2.01: 17 reactions and 16 genes.

reaction | equation | compartment | EC | gene rule | PMID
L-aspartate oxidase | L-aspartate + H2O + O2 => Hydrogen peroxide + Ammonium + Oxaloacetate | cytosol | 1.4.3.16 | BMY83_RS10190 | -
L-aspartate oxidase | L-aspartate + NAD+ => 2 H+ + Iminoaspartate + NADH | cytosol | 1.4.3.16 | BMY83_RS03740 or BMY83_RS15015 | -
L-aspartate oxidase | L-aspartate + Fumarate => H+ + Iminoaspartate + Succinate | cytosol | 1.4.3.16 | - | -
L-aspartate oxidase | L-aspartate + O2 => Hydrogen peroxide + H+ + Iminoaspartate | cytosol | 1.4.3.16 | BMY83_RS10190 | -
L-aspartate:nad[c]P+ oxidoreductase (deaminating) | L-aspartate + NADP+ => 2 H+ + Iminoaspartate + NADPH | cytosol | 1.4.1.21 | BMY83_RS15015 or BMY83_RS03740 | -
NAD Kinase | ATP + NAD+ => ADP + H+ + NADP+ | cytosol | 2.7.1.23 | BMY83_RS08225 | -
NAD kinase (dTTP) | dTTP + NAD+ => dTDP + H+ + NADP+ | cytosol | 2.7.1.23 | BMY83_RS08225 | -
NADH peroxidase | Hydrogen peroxide + H+ + NADH => 2 H2O + NAD+ | cytosol | - | BMY83_RS14110 | -
Purine-Nucleoside Phosphorylase | phosphate + N-Ribosylnicotinamide <=> H+ + Nicotinamide + alpha-D-Ribose 1-phosphate | cytosol | 2.4.2.-, 2.4.2.1 | BMY83_RS04960 or BMY83_RS23360 or BMY83_RS02275 | -
nicotinamidase | H2O + Nicotinamide => Nicotinate + Ammonium | cytosol | 3.5.1.19 | BMY83_RS00285 | -
NAPRTase | H+ + Nicotinate + 5-Phospho-alpha-D-ribose 1-diphosphate => Nicotinate D-ribonucleotide + Diphosphate | cytosol | 2.4.2.11 | BMY83_RS19125 | -
Nicotinate-Nucleotide Adenylyltransferase | ATP + H+ + Nicotinate D-ribonucleotide => Deamino-NAD+ + Diphosphate | cytosol | 2.7.7.1, 2.7.7.18 | BMY83_RS18595 or BMY83_RS01365 | -
NAD synthase (nh3) | ATP + Deamino-NAD+ + Ammonium => AMP + H+ + NAD+ + Diphosphate | cytosol | 6.3.1.5, 6.3.5.1 | BMY83_RS07270 | -
NAD Synthase (Glutamine-Hydrolysing) | ATP + Deamino-NAD+ + L-glutamine + H2O => AMP + L-glutamate + H+ + NAD+ + Diphosphate | cytosol | 6.3.5.1 | BMY83_RS07270 | -
Nicotinate-nucleotide dimethylbenzimidazole phosphoribosyltransferase | 5,6-Dimethylbenzimidazole + Nicotinate D-ribonucleotide => N1-(5-Phospho-alpha-D-ribosyl)-5,6-dimethylbenzimidazole + H+ + Nicotinate | cytosol | 2.4.2.21 | BMY83_RS03640 | -
nucleotide phosphatase | H+ + Nicotinate + alpha-D-Ribose 1-phosphate <=> Nicotinate D-ribonucleoside + phosphate | cytosol | 2.4.2.1 | BMY83_RS04960 or BMY83_RS02275 or BMY83_RS23360 | -
Nicotinate D-Ribonucleotide Phosphohydrolase | H2O + Nicotinate D-ribonucleotide => Nicotinate D-ribonucleoside + phosphate | cytosol | 3.1.3.-, 3.1.3.5 | BMY83_RS02565 or BMY83_RS08995 | -

Genes: BMY83_RS10190, BMY83_RS03740, BMY83_RS15015, BMY83_RS08225, BMY83_RS07270, BMY83_RS19125, BMY83_RS00285, BMY83_RS18595, BMY83_RS01365, BMY83_RS03640, BMY83_RS04960, BMY83_RS02275, BMY83_RS23360, BMY83_RS14110, BMY83_RS02565, BMY83_RS08995

Subsystem: NAD metabolism